1,2-propanediol degradation in Blastopirellula marina DSM 3645

Class: Polyol metabolism. Proteins placed by automatic annotation (unreviewed entries).

Member: phosphate propanoyltransferase (EC 2.3.1.222). Genes: DSM3645_04970 (A4A2M7)
  propanoyl-CoA + phosphate = propanoyl phosphate + CoA [RHEA:28046]
